L-lysine biosynthesis via DAP pathway in Limnochorda pilosa

Class: Amino-acid biosynthesis. Proteins placed by automatic annotation (unreviewed entries).

Sub-pathway: (S)-tetrahydrodipicolinate from L-aspartate
Step 1 of 4: aspartate kinase (EC 2.7.2.4). Genes: LIP_1770 (A0A0K2SL97), LIP_2565 (A0A0K2SMQ9)
  L-aspartate + ATP = 4-phospho-L-aspartate + ADP [RHEA:23776]
Step 2 of 4: aspartate-semialdehyde dehydrogenase (EC 1.2.1.11). Genes: asd (LIP_2566, A0A0K2SMQ6)
  L-aspartate 4-semialdehyde + phosphate + NADP(+) = 4-phospho-L-aspartate + NADPH + H(+) [RHEA:24284]
Step 3 of 4: 4-hydroxy-tetrahydrodipicolinate synthase (EC 4.3.3.7). Genes: dapA (LIP_2564, A0A0K2SNH7)
  L-aspartate 4-semialdehyde + pyruvate = (2S,4S)-4-hydroxy-2,3,4,5-tetrahydrodipicolinate + H2O + H(+) [RHEA:34171]
Step 4 of 4: 4-hydroxy-tetrahydrodipicolinate reductase (EC 1.17.1.8). Genes: dapB (LIP_2569, A0A0K2SNI3)
  (S)-2,3,4,5-tetrahydrodipicolinate + NADP(+) + H2O = (2S,4S)-4-hydroxy-2,3,4,5-tetrahydrodipicolinate + NADPH + H(+) [RHEA:35331]
  (S)-2,3,4,5-tetrahydrodipicolinate + NAD(+) + H2O = (2S,4S)-4-hydroxy-2,3,4,5-tetrahydrodipicolinate + NADH + H(+) [RHEA:35323]

Sub-pathway: LL-2,6-diaminopimelate from (S)-tetrahydrodipicolinate (succinylase route)
Step 3 of 3: succinyl-diaminopimelate desuccinylase (EC 3.5.1.18). Genes: LIP_0608 (A0A0K2SH95)
  N-succinyl-(2S,6S)-2,6-diaminopimelate + H2O = (2S,6S)-2,6-diaminopimelate + succinate [RHEA:22608]

Sub-pathway: DL-2,6-diaminopimelate from LL-2,6-diaminopimelate
Step 1 of 1: diaminopimelate epimerase (EC 5.1.1.7). Genes: dapF (LIP_1736, A0A0K2SKM9)
  (2S,6S)-2,6-diaminopimelate = meso-2,6-diaminopimelate [RHEA:15393]

Sub-pathway: L-lysine from DL-2,6-diaminopimelate
Step 1 of 1: diaminopimelate decarboxylase (EC 4.1.1.20). Genes: lysA (LIP_1794, A0A0K2SKJ9)
  meso-2,6-diaminopimelate + H(+) = L-lysine + CO2 [RHEA:15101]
